pinocembrin C-glucosylation

Organism: Solanum pennellii
Source: SpennelliiCyc enzyme list, placed on PMN pathways by enzyme name (computationally predicted pathway/genome database)

Identifier: PWY-7189
Synonyms: C-glucosylchrysin biosynthesis
Pathway class: Flavone Biosynthesis
Linked pathways: (2S)-pinocembrin -> pinobanksin biosynthesis
Expected taxonomic range: Viridiplantae
Expected taxonomic range: Viridiplantae
References: PMID 17404902, 1824129, 16651765, 12026171, 11172671, 20647377, 19411659, 16494903

Summary (from the reference record of this pathway):
C-glycosides are widespread in the plant kingdom and have been shown to occur in at least 20 families of angiosperms. Moreover, they have also been found in insects and microbes [PMID 17404902] and are attributed to a broad range of biological activities. They act as antioxidants [PMID 1824129], show antimicrobial activity [PMID 16651765], facilitate mycorrhizal symbioses [PMID 12026171], screen and protect from UV and are valuable agents in preventing lipoprotein oxidation and cancer development [PMID 11172671] in humans. C-glycosideflavonoids represent the largest group of C-glycosides in plants and are especially dominant in cereals such as maize, wheat and rice [PMID 17404902]. The special attachment of the aglycone directly to the C1 of the pyranose ring of a sugar confers high structural stability to the C-glycosides which even withstand acidic treatment. The pathway has been shown to proceed via 2-hydroxyflavanone precursors. This first committed reaction of the pathway is catalyzed by a flavanone 2-hydroxylase which hydoxylates the corresponding flavanones [PMID 20647377]. The C-glycosyltransferase only acts on the open form of the 2-hydroxyflavanones, i.e. dibenzoylmethane tautomers which are subsequently glycosylated in either the 6C or 8C position of the A ring [PMID 19411659]. In vitro experiments showed that upon acidic treatment the 2-hydroxyflavanone glucosides were dehydrated to the corresponding flavones forming a mixture of 6C and 8C-glycosylflavones. However, in planta experiments demonstrated the existence of a C-glycosylflavanone dehydratase which preferentially catalyzed the formation of 6C-glycosylflavones [PMID 19411659]. C-glycosylflavones extracted from rice revealed a pattern of β-D-glucose attached to 6C and β-D-arabinopyranose attached to 8C of the A-ring whereas in wheat the pattern was β-D-glucose in 6C and β-D-xylopyranose in the 8C position [PMID 16494903]. To date the characterized C-glycosyltransferases only act on UDP-α-D-glucose in vitro [PMID 19411659] and the question whether or not one or more C-glycosyltransferases are involved in the pathway remains to be shown. Besides 8C-hexosyl chrysin and 6C-hexosyl chrysin various other C-glycosylflavones in cereals are produced from either (2S)-naringenin (see C-glycosylflavone biosynthesis I) or eriodictyol (see C-glycosylflavone biosynthesis II).

Reaction steps:
1. (2S)-pinocembrin + a reduced [NADPH-hemoprotein reductase] + dioxygen => 2,5,7-trihydroxyflavanone + an oxidized [NADPH-hemoprotein reductase] + H2O (EC 1.14.14.162; RXN-14083)
   no enzyme is linked to this step in the database
2. 2,5,7-trihydroxyflavanone + H+ <=> 1-phenyl-3-(2,4,6-trihydroxyphenyl)propane-1,3-dione (RXN-14084; spontaneous)
3. UDP-α-D-glucose + 1-phenyl-3-(2,4,6-trihydroxyphenyl)propane-1,3-dione => 1-phenyl-3-(3-C-glucosyl-2,4,6-trihydroxyphenyl)propane-1,3-dione + UDP + H+ (EC 2.4.1.360; RXN-14085)
   enzyme: 1-phenyl-3-(2,4,6-trihydroxyphenyl)propane-1,3-dione 3-C-glucosyltransferase, encoded by Sopen02g033210, Sopen02g033250
4. 1-phenyl-3-(3-C-glucosyl-2,4,6-trihydroxyphenyl)propane-1,3-dione => 8-C-glucosyl chrysin + H2O (EC 4.2.1.M14; RXN-14087)
   no enzyme is linked to this step in the database
5. 1-phenyl-3-(3-C-glucosyl-2,4,6-trihydroxyphenyl)propane-1,3-dione => H+ + 6-C-glucosyl chrysin + H2O (EC 4.2.1.M14; RXN-14088)
   no enzyme is linked to this step in the database
   follows step 3

Genes (2): Sopen02g033210, Sopen02g033250
